Unassigned in Catenibacterium mitsuokai ERR1022284
Subsystem of AGORA2 Catenibacterium mitsuokai ERR1022284, a genome-scale metabolic model of Catenibacterium mitsuokai ERR1022284, version 2.01. It holds 4 reactions and 9 genes.

1. Oxaloacetate Decarboxylase (OAADC), EC 1.1.1.38, 1.1.1.40, 4.1.1.-, 4.1.1.3
   proton + Oxaloacetate -> Carbon dioxide + Pyruvate  (cytosol)
   Genes: ERR1022284.contigs.RAST.CDS.4584 or (ERR1022284.contigs.RAST.CDS.5093 or ERR1022284.contigs.RAST.CDS.4585) or (ERR1022284.contigs.RAST.CDS.4586 or ERR1022284.contigs.RAST.CDS.6204)
   KEGG R00219; MetaNetX MNXR102097

2. ATP:(R)-Glycerate 3-Phosphotransferase Ec:2.7.1.31 (r0339)
   ATP + D-glycerate -> 3-Phospho-D-glycerate + ADP + proton  (cytosol)
   Genes: ERR1022284.contigs.RAST.CDS.5013 or ERR1022284.contigs.RAST.CDS.1134 or ERR1022284.contigs.RAST.CDS.1542
   MetaNetX MNXR2756

3. Isocitrate:NADP+ Oxidoreductase (Decarboxylating) Ec:1.1.1.42 (r0422)
   Isocitrate + Nicotinamide adenine dinucleotide phosphate <-> oxalatosuccinate(3-) + proton + Nicotinamide adenine dinucleotide phosphate - reduced  (cytosol)
   Genes: ERR1022284.contigs.RAST.CDS.5476
   KEGG R01899; MetaNetX MNXR105340

4. Oxalosuccinate:NADP+ Oxidoreductase (Decarboxylating) Ec:1.1.1.42 (r0082)
   oxalatosuccinate(3-) + proton -> 2-Oxoglutarate + Carbon dioxide  (cytosol)
   Genes: ERR1022284.contigs.RAST.CDS.5476
   KEGG R00268; MetaNetX MNXR105305

Genes: ERR1022284.contigs.RAST.CDS.4584, ERR1022284.contigs.RAST.CDS.5093, ERR1022284.contigs.RAST.CDS.4585, ERR1022284.contigs.RAST.CDS.4586, ERR1022284.contigs.RAST.CDS.6204, ERR1022284.contigs.RAST.CDS.5476, ERR1022284.contigs.RAST.CDS.5013, ERR1022284.contigs.RAST.CDS.1134, ERR1022284.contigs.RAST.CDS.1542